Lipoprotein biosynthesis (diacylglyceryl transfer) in Marvinbryantia formatexigens DSM 14469

Class: Protein modification. Proteins placed by automatic annotation (unreviewed entries).

Member: phosphatidylglycerol--prolipoprotein diacylglyceryl transferase (EC 2.5.1.145). Genes: lgt (BRYFOR_07907, C6LGZ7)
  L-cysteinyl-[prolipoprotein] + a 1,2-diacyl-sn-glycero-3-phospho-(1'-sn-glycerol) = an S-1,2-diacyl-sn-glyceryl-L-cysteinyl-[prolipoprotein] + sn-glycerol 1-phosphate + H(+) [RHEA:56712]
